Nitrate reduction (assimilation) in Botrytis tulipae

Class: Nitrogen metabolism. Proteins placed by automatic annotation (unreviewed entries).

Member: nitrite reductase [NAD(P)H] (EC 1.7.1.4); nitrite reductase (NADH) (EC 1.7.1.15). Genes: BTUL_0012g01150 (A0A4Z1F3B4)
  NH4(+) + 3 NAD(+) + 2 H2O = nitrite + 3 NADH + 5 H(+) [RHEA:24628]
  NH4(+) + 3 NADP(+) + 2 H2O = nitrite + 3 NADPH + 5 H(+) [RHEA:24632]
